Malonyl-CoA biosynthesis in Cupriavidus lacunae

Class: Lipid metabolism. Proteins placed by automatic annotation (unreviewed entries).

Sub-pathway: malonyl-CoA from acetyl-CoA
Step 1 of 1: biotin carboxylase (EC 6.3.4.14). Genes: accC (DN412_29390, A0A370NMG6)
  N(6)-biotinyl-L-lysyl-[protein] + hydrogencarbonate + ATP = N(6)-carboxybiotinyl-L-lysyl-[protein] + ADP + phosphate + H(+) [RHEA:13501]
Step 1 of 1: acetyl-CoA carboxytransferase (EC 2.1.3.15). Genes: accD (DN412_34975, A0A370NJM7), accA (DN412_11050, A0A370NX62)
  N(6)-carboxybiotinyl-L-lysyl-[protein] + acetyl-CoA = N(6)-biotinyl-L-lysyl-[protein] + malonyl-CoA [RHEA:54728]
